L-methionine biosynthesis via de novo pathway in Thiomonas bhubaneswarensis

Class: Amino-acid biosynthesis. Proteins placed by automatic annotation (unreviewed entries).

Sub-pathway: L-homoserine from L-aspartate
Step 1 of 3: aspartate kinase (EC 2.7.2.4). Genes: Ga0061069_102346 (A0A0K6HWC4)
  L-aspartate + ATP = 4-phospho-L-aspartate + ADP [RHEA:23776]
Step 2 of 3: aspartate-semialdehyde dehydrogenase (EC 1.2.1.11). Genes: asd (Ga0061069_106116, A0A0K6I3H5)
  L-aspartate 4-semialdehyde + phosphate + NADP(+) = 4-phospho-L-aspartate + NADPH + H(+) [RHEA:24284]

Sub-pathway: O-succinyl-L-homoserine from L-homoserine
Step 1 of 1: homoserine O-succinyltransferase (EC 2.3.1.46). Genes: metXS (Ga0061069_101334, A0A0K6HRQ9)
  L-homoserine + succinyl-CoA = O-succinyl-L-homoserine + CoA [RHEA:22008]

Sub-pathway: L-homocysteine from O-succinyl-L-homoserine
Step 1 of 1. Genes: metZ (Ga0061069_106127, A0A0K6I469)
  O-succinyl-L-homoserine + hydrogen sulfide = L-homocysteine + succinate [RHEA:27826]

Sub-pathway: L-methionine from L-homocysteine (MetE route)
Step 1 of 1: 5-methyltetrahydropteroyltriglutamate--homocysteine S-methyltransferase (EC 2.1.1.14). Genes: metE (Ga0061069_10976, A0A0K6I7N4)
  5-methyltetrahydropteroyltri-L-glutamate + L-homocysteine = tetrahydropteroyltri-L-glutamate + L-methionine [RHEA:21196]

Sub-pathway: L-methionine from L-homocysteine (MetH route)
Step 1 of 1: methionine synthase (EC 2.1.1.13). Genes: Ga0061069_10379 (A0A0K6HWX4)
  (6S)-5-methyl-5,6,7,8-tetrahydrofolate + L-homocysteine = (6S)-5,6,7,8-tetrahydrofolate + L-methionine [RHEA:11172]

Not placed at a step:
Other members. Genes: Ga0061069_107154 (A0A0K6I635)
